MapMan bin: RNA processing > pre-mRNA splicing > U1/U2/U4/U5-associated Sm accessory ribonucleoprotein complex > component Sm-B
Species: Cardamine hirsuta
Database: MapMan bin assignment (PLAZA 5.0)
Identifier: 16.2.2.1
Parent bin: RNA processing > pre-mRNA splicing > U1/U2/U4/U5-associated Sm accessory ribonucleoprotein complex

Genes assigned to this bin (1):
- CARHR227270
